One subsystem of EMBL GEMs Magnetococcus marinus MC 1, a genome-scale metabolic model of Magnetococcus marinus MC 1: 9 reactions and 10 genes.
The model file names no subsystems; reactions are grouped by the subsystem or pathway that their identifiers have in BiGG, VMH, KEGG or MetaCyc, so a group may be only a fragment of its pathway.

reaction | equation | compartment | EC | gene rule | PMID
Glucose 6-phosphate dehydrogenase | D-Glucose 6-phosphate + Nicotinamide adenine dinucleotide phosphate <-> 6-phospho-D-glucono-1,5-lactone + H+ + Nicotinamide adenine dinucleotide phosphate - reduced | cytosol | 1.1.1.49 | - | -
6-phosphogluconolactonase | 6-phospho-D-glucono-1,5-lactone + H2O -> 6-Phospho-D-gluconate + H+ | cytosol | 3.1.1.31 | WP_011713244.1 or WP_011715243.1 | -
Phosphogluconate dehydrogenase | 6-Phospho-D-gluconate + Nicotinamide adenine dinucleotide phosphate -> CO2 + Nicotinamide adenine dinucleotide phosphate - reduced + D-Ribulose 5-phosphate | cytosol | 1.1.1.44 | - | -
Ribulose 5-phosphate 3-epimerase | D-Ribulose 5-phosphate <-> D-Xylulose 5-phosphate | cytosol | 5.1.3.1 | WP_011715187.1 | -
Transketolase | Alpha-D-Ribose 5-phosphate + D-Xylulose 5-phosphate <-> Glyceraldehyde 3-phosphate + Sedoheptulose 7-phosphate | cytosol | 2.2.1.1 | WP_011715020.1 or (WP_011712303.1 and WP_011712733.1) or (WP_011712733.1 and WP_011712734.1) | -
Transketolase | D-Erythrose 4-phosphate + D-Xylulose 5-phosphate <-> D-Fructose 6-phosphate + Glyceraldehyde 3-phosphate | cytosol | 2.2.1.1 | WP_011715020.1 or (WP_011712303.1 and WP_011712733.1) or (WP_011712733.1 and WP_011712734.1) | -
Phosphofructokinase (s7p) | ATP + Sedoheptulose 7-phosphate -> ADP + H+ + Sedoheptulose 1,7-bisphosphate | cytosol | 2.7.1.11 | WP_041642928.1 | -
Sedoheptulose 1,7-bisphosphate D-glyceraldehyde-3-phosphate-lyase | Sedoheptulose 1,7-bisphosphate <-> Dihydroxyacetone phosphate + D-Erythrose 4-phosphate | cytosol | 4.1.2.13 | WP_011714771.1 | -
Ribose-5-phosphate isomerase | Alpha-D-Ribose 5-phosphate <-> D-Ribulose 5-phosphate | cytosol | 5.3.1.6 | WP_011711870.1 | -

Subsystem: Pentose phosphate pathway